Organism: Ruminiclostridium cellobioparum subsp. termitidis CT1112. Proteins placed by automatic annotation (unreviewed entries).

Sub-pathway: GMP from XMP (L-Gln route)
Step 1 of 1: GMP synthase (glutamine-hydrolyzing) (EC 6.3.5.2). Genes: guaA (CTER_4685, S0FKG1)
  XMP + L-glutamine + ATP + H2O = GMP + L-glutamate + AMP + diphosphate + 2 H(+) [RHEA:11680]

Pathway: GMP biosynthesis (purine metabolism) in Ruminiclostridium cellobioparum subsp. termitidis CT1112.
